EMBL GEMs Leptospira licerasiae serovar Varillal str VAR 010: Fatty Acid Metabolism
Organism: Leptospira licerasiae serovar Varillal str VAR 010
3 reactions and 1 gene.
The model file names no subsystems; reactions are grouped by the subsystem or pathway that their identifiers have in BiGG, VMH, KEGG or MetaCyc, so a group may be only a fragment of its pathway.

reaction | equation | compartment | EC | gene rule | PMID
DESAT16: Palmitoyl CoA desaturase  n C160CoA   n C161CoA | H+ + NADPH + O2 + Palmitoyl-CoA (n-C16:0CoA) → 2 H2O + Hexadecenoyl-CoA (n-C16:1CoA) + NADP+ | cytosol | 1.14.19.1 | WP_008591484.1 | -
DESAT18: Stearoyl CoA desaturase  n C180CoA   n C181CoA | H+ + NADPH + O2 + Stearoyl-CoA (n-C18:0CoA) → 2 H2O + NADP+ + Octadecenoyl-CoA (n-C18:1CoA) | cytosol | 1.14.19.1 | WP_008591484.1 | -
PLIPA1E160 | H2O + Phosphatidylethanolamine (dihexadecanoyl, n-C16:0) → 2-Acyl-sn-glycero-3-phosphoethanolamine (n-C16:0) + H+ + Hexadecanoate (n-C16:0) | cytosol | 3.1.1.32 | - | -